Organism: Brassica rapa
Source: MapMan bin assignment (PLAZA 5.0)

Genes assigned to this bin (1):
- BraA05t20364Z

MapMan bin: RNA biosynthesis > RNA polymerase II-dependent transcription > RNA polymerase-II assembly and nuclear import > nuclear import factor (GPN2/QQT1)
Identifier: 15.3.1.4
Parent bin: RNA biosynthesis > RNA polymerase II-dependent transcription > RNA polymerase-II assembly and nuclear import
